Organism: Halogeometricum borinquense DSM 11551, genome GCF_000172995.2 (Euryarchaeota); 11 of 14 orthologous groups of one pathway present.

- ArlA, Archaellin (archaeal flagellin) ArlA/FlaB (COG1681): HBOR_RS02095 (WP_013440446.1, 215 aa), HBOR_RS09780 (WP_006056950.1, 212 aa), HBOR_RS09785 (WP_006056949.1, 226 aa), HBOR_RS09790 (WP_006056948.1, 211 aa), HBOR_RS09795 (WP_006056947.1, 225 aa)
- ArlJ, Archaellum membrane component ArlJ/FlaJ (COG1955): HBOR_RS09745 (WP_006056957.1, 583 aa), HBOR_RS10040 (WP_006056898.1, 682 aa), HBOR_RS10680 (WP_006056769.1, 719 aa), HBOR_RS12465 (WP_006056403.1, 636 aa)
- ArlH, Archaellum ATP-binding component ArlH/FlaH (COG2874): HBOR_RS09755 (WP_006056955.1, 249 aa)
- ArlD, Archaellum component ArlD/ArlE/FlaD/FlaE (COG3351): HBOR_RS09770 (WP_006056952.1, 456 aa), HBOR_RS09825 (WP_006056941.1, 338 aa)
- ArlC, Archaellum component ArlC/FlaC (COG3352): HBOR_RS09770 (WP_006056952.1, 456 aa)
- ArlF, Archaellum component ArlF, ArlF/FlaF/FlaG flagellin family (COG3353): HBOR_RS09765 (WP_006056953.1, 150 aa)
- ArlG, Archaellum component ArlG, ArlG/FlaF/FlaG flagellin family (COG3354): HBOR_RS09760 (WP_006056954.1, 150 aa)
- AbfR1, Transcriptional regulator of archaellar biosynthesis/biofilm formation AfbR (COG3355): HBOR_RS01390 (WP_006055679.1, 123 aa), HBOR_RS09005 (WP_006057108.1, 135 aa), HBOR_RS10440 (WP_006056818.1, 125 aa), HBOR_RS14805 (WP_006056027.1, 141 aa), HBOR_RS15535 (WP_006056184.1, 197 aa), HBOR_RS16495 (WP_006054674.1, 124 aa), HBOR_RS18465 (WP_006055776.1, 161 aa)
- ArnR, Transcriptional regulator of archaellar expression ArnR (COG4742): HBOR_RS01125 (WP_006055627.1, 151 aa), HBOR_RS03765 (WP_241432288.1, 285 aa), HBOR_RS04060 (WP_006053663.1, 263 aa), HBOR_RS04485 (WP_006053750.1, 262 aa), HBOR_RS06760 (WP_241432310.1, 204 aa), HBOR_RS06765 (WP_006054213.1, 122 aa), HBOR_RS07090 (WP_006054274.1, 277 aa), HBOR_RS07295 (WP_006054316.1, 263 aa), HBOR_RS12435 (WP_006056410.1, 266 aa), HBOR_RS16430 (WP_006054689.1, 264 aa), HBOR_RS17250 (WP_006054518.1, 255 aa), HBOR_RS19470 (WP_013440738.1, 263 aa), HBOR_RS19740 (WP_161609407.1, 249 aa)
- CheF, Archaeal chemotaxis protein CheF (COG2469): HBOR_RS09735 (WP_006056959.1, 294 aa), HBOR_RS09740 (WP_049890588.1, 324 aa)
- TbsP, Regulator of haloarchaeal motility, adhesion and cell morphology (COG6084): HBOR_RS06630 (WP_006054184.1, 274 aa)
Not found in this genome: ArlK (COG6082), ArlX (COG6090), EarA (COG3373)

Pathway or system: Archaella.
